Other glycan degradation - Zalophus californianus (California sea lion)
KEGG pathway zca00511
Organism: Zalophus californianus (California sea lion) (Eukaryotes > Animals > Mammals > Carnivora)
Genes are placed on KEGG's reference pathway by orthology. The organism may not use every step.
Class: Metabolism > Glycan biosynthesis and metabolism

## Genes
- NEU1 (113927733): sialidase-1 isoform X1 [K01186; EC 3.2.1.18]
- MAN2C1 (113909737): alpha-mannosidase 2C1 isoform X1 [K01191; EC 3.2.1.24]
- MANBA (113924592): beta-mannosidase isoform X1 [K01192; EC 3.2.1.25]
- GBA1 (113932449): lysosomal acid glucosylceramidase isoform X1 [K01201; EC 3.2.1.45]
- FUCA1 (113912305): tissue alpha-L-fucosidase [K01206; EC 3.2.1.51]
- FUCA2 (113926305): plasma alpha-L-fucosidase isoform X1 [K01206; EC 3.2.1.51]
- ENGASE (113908259): cytosolic endo-beta-N-acetylglucosaminidase isoform X1 [K01227; EC 3.2.1.96]
- AGA (113925289): N(4)-(beta-N-acetylglucosaminyl)-L-asparaginase [K01444; EC 3.5.1.26]
- GLB1 (113916604): beta-galactosidase isoform X1 [K12309; EC 3.2.1.23]
- MAN2B1 (113918390): lysosomal alpha-mannosidase isoform X1 [K12311; EC 3.2.1.24]
- MAN2B2 (113925624): LOW QUALITY PROTEIN: epididymis-specific alpha-mannosidase [K12312; EC 3.2.1.24]
- NEU3 (113915185): sialidase-3 isoform X1 [K12357; EC 3.2.1.18]
- NEU4 (113920001): sialidase-4 [K12357; EC 3.2.1.18]
- NEU2 (113920873): sialidase-2 [K12357; EC 3.2.1.18]
- HEXA (113909532): beta-hexosaminidase subunit alpha [K12373; EC 3.2.1.52]
- HEXB (113928544): beta-hexosaminidase subunit beta [K12373; EC 3.2.1.52]
- HEXD (113939543): hexosaminidase D isoform X1 [K14459; EC 3.2.1.52]
- GBA2 (113934020): non-lysosomal glucosylceramidase [K17108; EC 3.2.1.45]
